Membrane Lipid Metabolism in Herbaspirillum hiltneri N3
Subsystem of EMBL GEMs Herbaspirillum hiltneri N3, a genome-scale metabolic model of Herbaspirillum hiltneri N3. It holds 54 reactions and 30 genes.
The model file names no subsystems; reactions are grouped by the subsystem or pathway that their identifiers have in BiGG, VMH, KEGG or MetaCyc, so a group may be only a fragment of its pathway.

1. Acyl-CoA dehydrogenase (butanoyl-CoA), EC 1.3.99.3
   Butanoyl-CoA + Flavin adenine dinucleotide oxidized ⇌ Crotonoyl-CoA + Flavin adenine dinucleotide reduced  (cytosol)
   Genes: WP_053195167.1 or WP_053195696.1 or WP_053197884.1 or WP_053200532.1

2. 3-hydroxyacyl-CoA dehydratase (3-hydroxybutanoyl-CoA), EC 4.2.1.55
   (S)-3-Hydroxybutanoyl-CoA ⇌ Crotonoyl-CoA + H2O  (cytosol)
   Genes: WP_053194710.1 or WP_053195025.1 or WP_053195107.1 or WP_053197886.1

3. Acyl-CoA dehydrogenase (hexanoyl-CoA), EC 1.3.99.3
   Flavin adenine dinucleotide oxidized + Hexanoyl-CoA (n-C6:0CoA) ⇌ Flavin adenine dinucleotide reduced + Trans-Hex-2-enoyl-CoA  (cytosol)
   Genes: WP_053195167.1 or WP_053195696.1 or WP_053197884.1 or WP_053200532.1

4. 3-hydroxyacyl-CoA dehydratase (3-hydroxyhexanoyl-CoA), EC 4.2.1.74
   (S)-3-Hydroxyhexanoyl-CoA ⇌ H2O + Trans-Hex-2-enoyl-CoA  (cytosol)
   Genes: WP_053194710.1 or WP_053195025.1 or WP_053195107.1 or WP_053197886.1

5. Acyl-CoA dehydrogenase (octanoyl-CoA), EC 1.3.99.3
   Flavin adenine dinucleotide oxidized + Octanoyl-CoA (n-C8:0CoA) ⇌ Flavin adenine dinucleotide reduced + Trans-Oct-2-enoyl-CoA  (cytosol)
   Genes: WP_053195167.1 or WP_053195696.1 or WP_053197884.1 or WP_053200532.1

6. 3-hydroxyacyl-CoA dehydratase (3-hydroxyoctanoyl-CoA), EC 4.2.1.74
   (S)-3-Hydroxyoctanoyl-CoA ⇌ H2O + Trans-Oct-2-enoyl-CoA  (cytosol)
   Genes: WP_053194710.1 or WP_053195025.1 or WP_053195107.1 or WP_053197886.1

7. Acyl-CoA dehydrogenase (dodecanoyl-CoA), EC 1.3.99.3
   Dodecanoyl-CoA (n-C12:0CoA) + Flavin adenine dinucleotide oxidized → Trans-Dodec-2-enoyl-CoA + Flavin adenine dinucleotide reduced  (cytosol)
   Genes: WP_053195167.1 or WP_053195696.1 or WP_053197884.1 or WP_053200532.1

8. 3-hydroxyacyl-CoA dehydratase (3-hydroxydodecanoyl-CoA), EC 4.2.1.74
   (S)-3-Hydroxydodecanoyl-CoA ⇌ Trans-Dodec-2-enoyl-CoA + H2O  (cytosol)
   Genes: WP_053194710.1 or WP_053195025.1 or WP_053195107.1 or WP_053197886.1

9. Acyl-CoA dehydrogenase (tetradecanoyl-CoA), EC 1.3.99.3
   Flavin adenine dinucleotide oxidized + Tetradecanoyl-CoA (n-C14:0CoA) ⇌ Flavin adenine dinucleotide reduced + Trans-Tetradec-2-enoyl-CoA  (cytosol)
   Genes: WP_053195167.1 or WP_053195696.1 or WP_053197884.1 or WP_053200532.1

10. 3-cis-2-trans-enoyl-CoA isomerase, EC 5.3.3.8
   Tetradecenoyl-CoA (n-C14:1CoA) ⇌ Trans-Tetradec-2-enoyl-CoA  (cytosol)
   Genes: WP_053194710.1 or WP_053195025.1 or WP_053195225.1 or WP_053197886.1

11. 3-hydroxyacyl-CoA dehydratase (3-hydroxytetradecanoyl-CoA), EC 4.2.1.74
   (S)-3-Hydroxytetradecanoyl-CoA ⇌ H2O + Trans-Tetradec-2-enoyl-CoA  (cytosol)
   Genes: WP_053194710.1 or WP_053195025.1 or WP_053195107.1 or WP_053197886.1

12. Acyl-CoA dehydrogenase (octadecanoyl-CoA)
   Flavin adenine dinucleotide oxidized + Stearoyl-CoA (n-C18:0CoA) ⇌ Flavin adenine dinucleotide reduced + Trans-Octadec-2-enoyl-CoA  (cytosol)
   Genes: WP_053195167.1 or WP_053195696.1 or WP_053197884.1 or WP_053200532.1

13. 3-cis-2-trans-enoyl-CoA isomerase, EC 5.3.3.8
   Octadecenoyl-CoA (n-C18:1CoA) ⇌ Trans-Octadec-2-enoyl-CoA  (cytosol)
   Genes: WP_053194710.1 or WP_053195025.1 or WP_053195225.1 or WP_053197886.1

14. 3-hydroxyacyl-CoA dehydratase (3-hydroxyoctadecanoyl-CoA), EC 4.2.1.134
   (S)-3-Hydroxyoctadecanoyl-CoA ⇌ H2O + Trans-Octadec-2-enoyl-CoA  (cytosol)
   Genes: WP_053194710.1 or WP_053195025.1 or WP_053197886.1

15. 3-cis-2-trans-enoyl-CoA isomerase, EC 5.3.3.8
   Hexadecenoyl-CoA (n-C16:1CoA) ⇌ Trans-Hexadec-2-enoyl-CoA  (cytosol)
   Genes: WP_053194710.1 or WP_053195025.1 or WP_053195225.1 or WP_053197886.1

16. Acyl-CoA dehydrogenase (hexadecanoyl-CoA), EC 1.3.99.3
   Flavin adenine dinucleotide oxidized + Palmitoyl-CoA (n-C16:0CoA) ⇌ Flavin adenine dinucleotide reduced + Trans-Hexadec-2-enoyl-CoA  (cytosol)
   Genes: WP_053195167.1 or WP_053195696.1 or WP_053197884.1 or WP_053200532.1

17. 3-hydroxyacyl-CoA dehydratase (3-hydroxyhexadecanoyl-CoA), EC 4.2.1.74
   (S)-3-Hydroxyhexadecanoyl-CoA ⇌ H2O + Trans-Hexadec-2-enoyl-CoA  (cytosol)
   Genes: WP_053194710.1 or WP_053195025.1 or WP_053195107.1 or WP_053197886.1

18. Acetyl-CoA C-acetyltransferase, EC 2.3.1.9
   2 Acetyl-CoA ⇌ Acetoacetyl-CoA + Coenzyme A  (cytosol)
   Genes: WP_053195164.1 or WP_053199569.1 or WP_053200527.1 or WP_053200537.1

19. 3-hydroxyacyl-CoA dehydrogenase (acetoacetyl-CoA), EC 1.1.1.35
   Acetoacetyl-CoA + H+ + Nicotinamide adenine dinucleotide - reduced ⇌ (S)-3-Hydroxybutanoyl-CoA + Nicotinamide adenine dinucleotide  (cytosol)
   Genes: WP_053196708.1

20. 3-hydroxyacyl-CoA dehydrogenase (acetoacetyl-CoA), EC 1.1.1.35
   (S)-3-Hydroxybutanoyl-CoA + Nicotinamide adenine dinucleotide → Acetoacetyl-CoA + H+ + Nicotinamide adenine dinucleotide - reduced  (cytosol)
   Genes: WP_053195225.1

21. 3-ketoacyl-CoA thiolase, EC 2.3.1.9
   Acetoacetyl-CoA + Coenzyme A → 2 Acetyl-CoA  (cytosol)
   Genes: WP_053195498.1

22. Acetyl-CoA C-acyltransferase (butanoyl-CoA) (r), EC 2.3.1.9
   Acetyl-CoA + Butanoyl-CoA ⇌ 3-Oxohexanoyl-CoA + Coenzyme A  (cytosol)
   Genes: WP_053199569.1 or WP_053200527.1

23. 3-hydroxyacyl-CoA dehydrogenase (3-oxohexanoyl-CoA), EC 1.1.1.35
   3-Oxohexanoyl-CoA + H+ + Nicotinamide adenine dinucleotide - reduced ⇌ (S)-3-Hydroxyhexanoyl-CoA + Nicotinamide adenine dinucleotide  (cytosol)
   Genes: WP_053196708.1 or WP_053200530.1

24. 3-hydroxyacyl-CoA dehydrogenase (3-oxohexanoyl-CoA), EC 1.1.1.35
   (S)-3-Hydroxyhexanoyl-CoA + Nicotinamide adenine dinucleotide → 3-Oxohexanoyl-CoA + H+ + Nicotinamide adenine dinucleotide - reduced  (cytosol)
   Genes: WP_053195225.1

25. Acetyl-CoA C-acyltransferase (hexanoyl-CoA) (r), EC 2.3.1.9
   Acetyl-CoA + Hexanoyl-CoA (n-C6:0CoA) ⇌ 3-Oxooctanoyl-CoA + Coenzyme A  (cytosol)
   Genes: WP_053199569.1 or WP_053200527.1

26. 3-hydroxyacyl-CoA dehydrogenase (3-oxooctanoyl-CoA), EC 1.1.1.35
   3-Oxooctanoyl-CoA + H+ + Nicotinamide adenine dinucleotide - reduced ⇌ (S)-3-Hydroxyoctanoyl-CoA + Nicotinamide adenine dinucleotide  (cytosol)
   Genes: WP_053196708.1 or WP_053200530.1

27. 3-hydroxyacyl-CoA dehydrogenase (3-oxooctanoyl-CoA), EC 1.1.1.35
   (S)-3-Hydroxyoctanoyl-CoA + Nicotinamide adenine dinucleotide → 3-Oxooctanoyl-CoA + H+ + Nicotinamide adenine dinucleotide - reduced  (cytosol)
   Genes: WP_053195225.1

28. Acetyl-CoA C-acyltransferase (octanoyl-CoA) (r), EC 2.3.1.9
   Acetyl-CoA + Octanoyl-CoA (n-C8:0CoA) ⇌ 3-Oxodecanoyl-CoA + Coenzyme A  (cytosol)
   Genes: WP_053199569.1 or WP_053200527.1

29. 3-hydroxyacyl-CoA dehydrogenase (3-oxodecanoyl-CoA), EC 1.1.1.35
   3-Oxodecanoyl-CoA + H+ + Nicotinamide adenine dinucleotide - reduced ⇌ (S)-3-Hydroxydecanoyl-CoA + Nicotinamide adenine dinucleotide  (cytosol)
   Genes: WP_053196708.1 or WP_053200530.1

30. 3-hydroxyacyl-CoA dehydratase (3-hydroxydecanoyl-CoA), EC 4.2.1.74
   (S)-3-Hydroxydecanoyl-CoA ⇌ Trans-Dec-2-enoyl-CoA + H2O  (cytosol)
   Genes: WP_053194710.1 or WP_053195025.1 or WP_053195107.1 or WP_053197886.1

31. Acyl-CoA dehydrogenase (decanoyl-CoA), EC 1.3.99.3
   Decanoyl-CoA (n-C10:0CoA) + Flavin adenine dinucleotide oxidized ⇌ Trans-Dec-2-enoyl-CoA + Flavin adenine dinucleotide reduced  (cytosol)
   Genes: WP_053195167.1 or WP_053195696.1 or WP_053197884.1 or WP_053200532.1

32. 3-hydroxyacyl-CoA dehydrogenase (3-oxodecanoyl-CoA), EC 1.1.1.35
   (S)-3-Hydroxydecanoyl-CoA + Nicotinamide adenine dinucleotide → 3-Oxodecanoyl-CoA + H+ + Nicotinamide adenine dinucleotide - reduced  (cytosol)
   Genes: WP_053195225.1

33. Acetyl-CoA C-acyltransferase (dodecanoyl-CoA) (r), EC 2.3.1.9
   Acetyl-CoA + Dodecanoyl-CoA (n-C12:0CoA) ⇌ 3-Oxotetradecanoyl-CoA + Coenzyme A  (cytosol)
   Genes: WP_053199569.1 or WP_053200527.1

34. 3-hydroxyacyl-CoA dehydrogenase (3-oxotetradecanoyl-CoA), EC 1.1.1.35
   3-Oxotetradecanoyl-CoA + H+ + Nicotinamide adenine dinucleotide - reduced ⇌ (S)-3-Hydroxytetradecanoyl-CoA + Nicotinamide adenine dinucleotide  (cytosol)
   Genes: WP_053196708.1 or WP_053200530.1

35. 3-hydroxyacyl-CoA dehydrogenase (3-oxotetradecanoyl-CoA), EC 1.1.1.35
   (S)-3-Hydroxytetradecanoyl-CoA + Nicotinamide adenine dinucleotide → 3-Oxotetradecanoyl-CoA + H+ + Nicotinamide adenine dinucleotide - reduced  (cytosol)
   Genes: WP_053195225.1

36. Acetyl-CoA C-acyltransferase (tetradecanoyl-CoA) (r), EC 2.3.1.9
   Acetyl-CoA + Tetradecanoyl-CoA (n-C14:0CoA) ⇌ 3-Oxohexadecanoyl-CoA + Coenzyme A  (cytosol)
   Genes: WP_053199569.1 or WP_053200527.1

37. 3-hydroxyacyl-CoA dehydrogenase (3-oxohexadecanoyl-CoA), EC 1.1.1.35
   3-Oxohexadecanoyl-CoA + H+ + Nicotinamide adenine dinucleotide - reduced ⇌ (S)-3-Hydroxyhexadecanoyl-CoA + Nicotinamide adenine dinucleotide  (cytosol)
   Genes: WP_053196708.1 or WP_053200530.1

38. 3-hydroxyacyl-CoA dehydrogenase (3-oxohexadecanoyl-CoA), EC 1.1.1.35
   (S)-3-Hydroxyhexadecanoyl-CoA + Nicotinamide adenine dinucleotide → 3-Oxohexadecanoyl-CoA + H+ + Nicotinamide adenine dinucleotide - reduced  (cytosol)
   Genes: WP_053195225.1

39. Acetyl-CoA acyltransferase (hexadecanoyl-CoA), (r)
   3-Oxooctadecanoyl-CoA + Coenzyme A ⇌ Acetyl-CoA + Palmitoyl-CoA (n-C16:0CoA)  (cytosol)

40. Acetyl-CoA carboxylase, EC 6.4.1.2
   Acetyl-CoA + ATP + Bicarbonate → ADP + H+ + Malonyl-CoA + Phosphate  (cytosol)
   Genes: WP_053194860.1 and WP_053194862.1 and WP_053196637.1 and WP_053197449.1

41. Malonyl-CoA-ACP transacylase, EC 2.3.1.86
   Acyl carrier protein + Malonyl-CoA ⇌ Coenzyme A + Malonyl-[acyl-carrier protein]  (cytosol)
   Genes: WP_053196861.1 or WP_053198946.1 or (WP_007881445.1 and WP_053196861.1)

42. Fatty acid biosynthesis (n-C12:0)
   Acetoacetyl-ACP + 14 H+ + 4 Malonyl-[acyl-carrier protein] + 10 Nicotinamide adenine dinucleotide phosphate - reduced → 4 Acyl carrier protein + 4 CO2 + Dodecanoyl-ACP (n-C12:0ACP) + 5 H2O + 10 Nicotinamide adenine dinucleotide phosphate  (cytosol)
   Genes: (WP_053196863.1 and WP_053196866.1 and WP_053197646.1 and WP_053199848.1) or (WP_053196863.1 and WP_053197646.1 and WP_053199517.1 and WP_053199848.1)

43. Acetyl-CoA ACP transacylase, EC 2.3.1.86
   Acyl carrier protein + Acetyl-CoA ⇌ Acetyl-ACP + Coenzyme A  (cytosol)
   Genes: WP_053196859.1 or WP_053196866.1 or WP_053199511.1 or WP_053199517.1 or (WP_007881445.1 and WP_053196859.1)

44. Beta-ketoacyl-ACP synthase, EC 2.3.1.86
   Acetyl-ACP + H+ + Malonyl-[acyl-carrier protein] → Acyl carrier protein + Acetoacetyl-ACP + CO2  (cytosol)
   Genes: WP_053196866.1 or WP_053199511.1 or WP_053199517.1

45. Fatty acid biosynthesis (n-C14:0)
   Acetoacetyl-ACP + 17 H+ + 5 Malonyl-[acyl-carrier protein] + 12 Nicotinamide adenine dinucleotide phosphate - reduced → 5 Acyl carrier protein + 5 CO2 + 6 H2O + Myristoyl-ACP (n-C14:0ACP) + 12 Nicotinamide adenine dinucleotide phosphate  (cytosol)
   Genes: (WP_053196863.1 and WP_053196866.1 and WP_053197646.1 and WP_053199848.1) or (WP_053196863.1 and WP_053197646.1 and WP_053199517.1 and WP_053199848.1)

46. Fatty acid biosynthesis (n-C16:0)
   Acetoacetyl-ACP + 20 H+ + 6 Malonyl-[acyl-carrier protein] + 14 Nicotinamide adenine dinucleotide phosphate - reduced → 6 Acyl carrier protein + 6 CO2 + 7 H2O + 14 Nicotinamide adenine dinucleotide phosphate + Palmitoyl-ACP (n-C16:0ACP)  (cytosol)
   Genes: (WP_053196863.1 and WP_053196866.1 and WP_053197646.1 and WP_053199848.1) or (WP_053196863.1 and WP_053197646.1 and WP_053199517.1 and WP_053199848.1)

47. 3-hydroxy-myristoyl-ACP synthesis
   Dodecanoyl-ACP (n-C12:0ACP) + 2 H+ + Malonyl-[acyl-carrier protein] + Nicotinamide adenine dinucleotide phosphate - reduced → (R)-3-Hydroxytetradecanoyl-[acyl-carrier protein] + Acyl carrier protein + CO2 + Nicotinamide adenine dinucleotide phosphate  (cytosol)
   Genes: (WP_053196863.1 and WP_053196866.1) or (WP_053196863.1 and WP_053199517.1)

48. Beta-ketoacyl-ACP synthase (2), EC 2.3.1.180
   Acetyl-CoA + H+ + Malonyl-[acyl-carrier protein] → Acetoacetyl-ACP + CO2 + Coenzyme A  (cytosol)
   Genes: WP_053196859.1 or WP_053196866.1 or WP_053199511.1

49. Malonyl-ACP decarboxylase, EC 4.1.1.87
   H+ + Malonyl-[acyl-carrier protein] → Acetyl-ACP + CO2  (cytosol)
   Genes: WP_053196866.1 or WP_053199511.1 or WP_053199517.1

50. Acetyl-CoA C-acyltransferase (decanoyl-CoA) (r), EC 2.3.1.9
   3-Oxododecanoyl-CoA + Coenzyme A → Acetyl-CoA + Decanoyl-CoA (n-C10:0CoA)  (cytosol)
   Genes: WP_053199569.1 or WP_053200527.1

51. 3-hydroxyacyl-CoA dehydrogenase (3-oxododecanoyl-CoA), EC 1.1.1.35
   3-Oxododecanoyl-CoA + H+ + Nicotinamide adenine dinucleotide - reduced ⇌ (S)-3-Hydroxydodecanoyl-CoA + Nicotinamide adenine dinucleotide  (cytosol)
   Genes: WP_053196708.1 or WP_053200530.1

52. 3-hydroxyacyl-CoA dehydrogenase (3-oxododecanoyl-CoA), EC 1.1.1.35
   (S)-3-Hydroxydodecanoyl-CoA + Nicotinamide adenine dinucleotide → 3-Oxododecanoyl-CoA + H+ + Nicotinamide adenine dinucleotide - reduced  (cytosol)
   Genes: WP_053195225.1

53. 3-hydroxyacyl-CoA dehydrogenase (3-oxooctadecanoyl-CoA), peroxisomal, EC 1.1.1.35
   3-Oxooctadecanoyl-CoA + H+ + Nicotinamide adenine dinucleotide - reduced ⇌ (S)-3-Hydroxyoctadecanoyl-CoA + Nicotinamide adenine dinucleotide  (cytosol)
   Genes: WP_053196708.1

54. 3-hydroxyacyl-CoA dehydrogenase (3-oxooctadecanoyl-CoA), EC 1.1.1.35
   (S)-3-Hydroxyoctadecanoyl-CoA + Nicotinamide adenine dinucleotide → 3-Oxooctadecanoyl-CoA + H+ + Nicotinamide adenine dinucleotide - reduced  (cytosol)
   Genes: WP_053195225.1

Genes: WP_053195164.1, WP_053199569.1, WP_053200527.1, WP_053200537.1, WP_053194860.1, WP_053194862.1, WP_053196637.1, WP_053197449.1, WP_053195167.1, WP_053195696.1, WP_053197884.1, WP_053200532.1, WP_053196859.1, WP_053196866.1, WP_053199511.1, WP_053199517.1, WP_007881445.1, WP_053196863.1, WP_053197646.1, WP_053199848.1, WP_053194710.1, WP_053195025.1, WP_053195225.1, WP_053197886.1, WP_053195107.1, WP_053196708.1, WP_053200530.1, WP_053195498.1, WP_053196861.1, WP_053198946.1